L-methionine biosynthesis via salvage pathway in Rothia nasimurium

Class: Amino-acid biosynthesis. Proteins placed by automatic annotation (unreviewed entries).

Other members. Genes: A7979_07470 (A0A1Y1RM71)
